# Oxidative phosphorylation - Marinovum algicola
KEGG pathway malg00190
Organism: Marinovum algicola (Prokaryotes > Bacteria > Alphaproteobacteria > Marinovum)
Genes are placed on KEGG's reference pathway by orthology. The organism may not use every step.
Class: Metabolism > Energy metabolism

Reactions:
  Succinate + Quinone => Fumarate + Hydroquinone. Quinone + Succinate <=> Hydroquinone + Fumarate (R02164, EC 1.3.5.1). Catalysed by succinate dehydrogenase flavoprotein subunit: MALG_02739; succinate dehydrogenase iron-sulfur subunit: MALG_02736; succinate dehydrogenase cytochrome b subunit: MALG_02741; succinate dehydrogenase membrane anchor subunit: MALG_02740.
  Ubiquinone + NADH + H+ => Ubiquinol + NAD+. Ubiquinone + NADH + H+ + 4 H+ <=> Ubiquinol + NAD+ + 4 H+ (R11945, EC 7.1.1.2). Catalysed by NADH-quinone oxidoreductase subunit A: MALG_02367; NADH-quinone oxidoreductase subunit B: MALG_02366; NADH-quinone oxidoreductase subunit C: MALG_02365; NADH-quinone oxidoreductase subunit D: MALG_02363; NADH-quinone oxidoreductase subunit E: MALG_02360; NADH-quinone oxidoreductase subunit F: MALG_02357; NADH-quinone oxidoreductase subunit G: MALG_02354; NADH-quinone oxidoreductase subunit H: MALG_02352; NADH-quinone oxidoreductase subunit I: MALG_02350; NADH-quinone oxidoreductase subunit J: MALG_02348; NADH-quinone oxidoreductase subunit K: MALG_02347; NADH-quinone oxidoreductase subunit L: MALG_02346; NADH-quinone oxidoreductase subunit M: MALG_02345; NADH-quinone oxidoreductase subunit N: MALG_02344.

Other genes on the map:
  MALG_00117: NADH dehydrogenase, FAD-containing subunit [K03885; EC 1.6.5.9]
  MALG_03058: ubiquinol-cytochrome c reductase, iron-sulfur subunit [K00411; EC 7.1.1.8]
  MALG_03057: Cytochrome b subunit of the bc complex [K00412]
  MALG_03056: Cytochrome c1 [K00413]
  MALG_00554: protoheme IX farnesyltransferase [K02257; EC 2.5.1.141]
  MALG_00557: Heme/copper-type cytochrome/quinol oxidase, subunit 3 [K02276; EC 7.1.1.9]
  MALG_02161: cytochrome c oxidase, subunit I [K02274; EC 7.1.1.9]
  MALG_01576: cytochrome c oxidase, subunit I [K15408; EC 7.1.1.9]
  MALG_01575: Heme/copper-type cytochrome/quinol oxidase, subunit 2 [K02275; EC 7.1.1.9]
  MALG_00553: cytochrome c oxidase, subunit II [K02275; EC 7.1.1.9]
  MALG_00556: Cytochrome oxidase assembly factor [K02258]
  MALG_01593: Uncharacterized protein required for cytochrome oxidase assembly [K02259; EC 1.17.99.9]
  MALG_00698: cytochrome c oxidase, cbb3-type, subunit I [K00404; EC 7.1.1.9]
  MALG_00697: Cytochrome c oxidase subunit CcoO [K00405]
  MALG_00696: Cytochrome c oxidase subunit CcoQ [K00407]
  MALG_00695: Cytochrome c oxidase subunit CcoP [K00406]
  MALG_00975: Cytochrome bd-type quinol oxidase, subunit 1 [K00425; EC 7.1.1.7]
  MALG_00974: cytochrome d oxidase, subunit II (cydB) [K00426; EC 7.1.1.7]
  MALG_04753: WD40 repeat protein [K08738]
  MALG_04129: Cytochrome c2 [K08738]
  MALG_02867: Cytochrome c2 [K08738]
  MALG_02543: Cytochrome c2 [K08738]
  MALG_00599: proton translocating ATP synthase, F1 alpha subunit [K02111; EC 7.1.2.2, 7.2.2.1]
  MALG_00601: ATP synthase, F1 beta subunit [K02112; EC 7.1.2.2, 7.2.2.1]
  MALG_00600: ATP synthase, F1 gamma subunit [K02115]
  MALG_00598: ATP synthase, F1 delta subunit [K02113]
  MALG_00602: ATP synthase, F1 epsilon subunit (delta in mitochondria) [K02114]
  MALG_00792: F0F1-type ATP synthase, subunit a [K02108]
  MALG_00794: F0F1-type ATP synthase, subunit b' [K02109]
  MALG_00795: F0F1-type ATP synthase, subunit b [K02109]
  MALG_00793: ATP synthase subunit c [K02110]
  MALG_02789: Inorganic pyrophosphatase/exopolyphosphatase [K15986; EC 3.6.1.1]
  MALG_00325: polyphosphate kinase 1 [K00937; EC 2.7.4.1]
  MALG_03148: polyphosphate kinase 2 family [K22468; EC 2.7.4.34]
  MALG_01362: polyphosphate kinase 2 family [K22468; EC 2.7.4.34]

Modules complete in this genome:
  Cytochrome c oxidase, cbb3-type (M00156)
  NADH:quinone oxidoreductase, prokaryotes (M00144)
  Succinate dehydrogenase, prokaryotes (M00149)
  Cytochrome bc1 complex respiratory unit (M00151)
  Cytochrome c oxidase, prokaryotes (M00155)
  F-type ATPase, prokaryotes and chloroplasts (M00157)
